Cell wall organisation > cutin and suberin > cuticular lipid formation > acyl-reduction pathway > wax ester synthase and diacylglycerol acyltransferase
Sequoiadendron giganteum, MapMan bin assignment (PLAZA 5.0)

Identifier: 21.9.1.6.2
Parent bin: Cell wall organisation > cutin and suberin > cuticular lipid formation > acyl-reduction pathway

Genes assigned to this bin (9):
SEGI_00071, SEGI_08401, SEGI_14900, SEGI_16604, SEGI_16907, SEGI_17412, SEGI_23361, SEGI_30723, SEGI_37549
